Pathway: Glutathione metabolism - Cellulomonas dongxiuzhuiae
KEGG pathway cdon00480
Organism: Cellulomonas dongxiuzhuiae (Prokaryotes > Bacteria > Actinomycetota > Cellulomonas)
Projected from a reference pathway through KEGG orthologs, so not all of it need apply to this organism.
Only part of this genome's gene assignments is listed here.
Class: Metabolism > Metabolism of other amino acids

[Reactions]
  L-Glutamate => gamma-L-Glutamyl-L-cysteine. ATP + L-Glutamate + L-Cysteine <=> ADP + Orthophosphate + gamma-L-Glutamyl-L-cysteine (R00894, EC 6.3.2.2). Catalysed by glutamate---cysteine ligase / carboxylate-amine ligase: KKR89_11025, KKR89_12855.
  5-Oxoproline => L-Glutamate. ATP + 5-Oxoproline + 2 H2O <=> ADP + Orthophosphate + L-Glutamate (R00251, EC 3.5.2.9). Catalysed by 5-oxoprolinase (ATP-hydrolysing) subunit A: KKR89_13725.
  Glutathione => Cys-Gly + L-Glutamate. Glutathione + H2O <=> Cys-Gly + L-Glutamate (R00494, EC 3.4.19.13). Catalysed by gamma-glutamyltranspeptidase / glutathione hydrolase: KKR89_14925, ggt (KKR89_17375).
  Cys-Gly => Glycine + L-Cysteine. Cys-Gly + H2O <=> L-Cysteine + Glycine (R00899, EC 3.4.11.1, 3.4.11.2). Catalysed by leucyl aminopeptidase: KKR89_04895, KKR89_10635; aminopeptidase N: pepN (KKR89_06700).
  Glutathione + L-Amino acid => (5-L-Glutamyl)-L-amino acid + Cys-Gly. Glutathione + L-Amino acid <=> Cys-Gly + (5-L-Glutamyl)-L-amino acid (R01262, EC 2.3.2.2). Catalysed by gamma-glutamyltranspeptidase / glutathione hydrolase: KKR89_14925, ggt.
  R-S-Glutathione => R-S-Cysteinylglycine + L-Glutamate. R-S-Glutathione + H2O <=> R-S-Cysteinylglycine + L-Glutamate (R03916, EC 2.3.2.2). Catalysed by gamma-glutamyltranspeptidase / glutathione hydrolase: KKR89_14925, ggt.
  R-S-Cysteinylglycine => S-Substituted L-cysteine + Glycine. R-S-Cysteinylglycine + H2O <=> S-Substituted L-cysteine + Glycine (R04951, EC 3.4.11.1, 3.4.11.2). Catalysed by leucyl aminopeptidase: KKR89_04895, KKR89_10635; aminopeptidase N: pepN.
  NADP+ => NADPH. Isocitrate + NADP+ <=> 2-Oxoglutarate + CO2 + NADPH + H+ (R00267, EC 1.1.1.42). Catalysed by isocitrate dehydrogenase: KKR89_12570.
  NADP+ => NADPH. 6-Phospho-D-gluconate + NADP+ <=> D-Ribulose 5-phosphate + CO2 + NADPH + H+ (R01528, EC 1.1.1.44). Catalysed by 6-phosphogluconate dehydrogenase: gnd (KKR89_00015), gndA (KKR89_08455).
  NADP+ => NADPH. beta-D-Glucose 6-phosphate + NADP+ <=> D-Glucono-1,5-lactone 6-phosphate + NADPH + H+ (R02736, EC 1.1.1.363, 1.1.1.49). Catalysed by glucose-6-phosphate 1-dehydrogenase: KKR89_00330, KKR89_09710.
  Putrescine => Spermidine. S-Adenosylmethioninamine + Putrescine <=> 5'-Methylthioadenosine + Spermidine (R01920, EC 2.5.1.16). Catalysed by spermidine synthase: KKR89_17445.
  Cadaverine => Aminopropylcadaverine. S-Adenosylmethioninamine + Cadaverine <=> 5'-Methylthioadenosine + Aminopropylcadaverine (R08359, EC 2.5.1.16). Catalysed by spermidine synthase: KKR89_17445.
